Organism: Saccharum spontaneum
Source: MapMan bin assignment (PLAZA 5.0)

Genes assigned to this bin (3):
- Sspon.03G0017990-1A
- Sspon.03G0017990-2C
- Sspon.03G0018000-2B

MapMan bin: Protein homeostasis > proteolysis > metallopeptidase activities > M48 families > zinc metalloprotease (PGM48)
Identifier: 19.4.5.5.1
Parent bin: Protein homeostasis > proteolysis > metallopeptidase activities > M48 families
